Styrene degradation - Lacticaseibacillus paracasei BL23
KEGG pathway lcb00643
Organism: Lacticaseibacillus paracasei BL23 (Prokaryotes > Bacteria > Bacilli > Lacticaseibacillus)
The steps and any description are KEGG's general ones. This genome's genes are matched to them by orthology.
Class: Metabolism > Xenobiotics biodegradation and metabolism

Reactions
  Acrylamide => Acrylic acid. Acrylic acid + Ammonia <=> Acrylamide + H2O (R05551, EC 3.5.1.4). Catalysed by amidase: nylA (LCABL_24640).
  3-Vinylcatechol => 2-Hydroxy-6-oxoocta-2,4,7-trienoate. 3-Vinylcatechol + Oxygen <=> 2-Hydroxy-6-oxoocta-2,4,7-trienoate (R05404, EC 1.13.11.2). Catalysed by catechol 2,3-dioxygenase: LCABL_13730.
  2-Phenylacetamide => Phenylacetic acid. 2-Phenylacetamide + H2O <=> Phenylacetic acid + Ammonia (R02540, EC 3.5.1.4). Catalysed by amidase: nylA.
